Organism: Homo sapiens

Predicted complexes listed under this subunit:
1. RAD21, [this subunit], SMC1A, PDS5A, NIPBL, SRRM1, STAG2, STAG1, SSU72, PDS5B, STAG3, SMC3 [Compleat, NetworkBlast]
2. OAT, [this subunit], GLUL, GPX2, ERCC3, VAMP1, ATIC, ATP6V1E1, PGM1, PPA2, ISYNA1, ATP6V1D [Compleat, NetworkBlast]
3. CNOT1, MAST4, CNOT3, CNOT4, CDK1, [this subunit], SMAD1, BTF3L4, CNOT2, CNOT8, CNOT7, CNOT6 [Compleat, NetworkBlast]
4. [this subunit], CFL1, YWHAQ, CAP2, ACTB, YWHAE, ACTA2, YWHAZ, ACTG1, CAP1, DDX1, TSC1, NME7 [Compleat, NetworkBlast]
5. UQCRQ, CYC1, [this subunit], UQCRB, UQCRC2, UQCRC1, UQCRFS1, COASY, SLC25A31, UQCR10, FTSJ1 [Compleat, NetworkBlast]
6. HGS, TOM1, TOM1L1, UBB, [this subunit], PTGS2, NEDD4, CLTC, NUCB1, STAM, TSG101, GGA3, GGA1 [Compleat, NetworkBlast]
7. [this subunit], DNAJB2, HSPA13, RPS27A, UBA52, HERC3, HERC6, RNF185, UBQLN4, UBQLN2, UBQLN1 [Compleat, NetworkBlast]
8. PDPK1, HSP90AA1, [this subunit], CDK11B, AKT1, AKT2, PRKCI, PRKCZ, PRKCD, PAK1, CDC37, AKT3 [Compleat, NetworkBlast]
9. MAP4K4, KRT18, [this subunit], HSPA1B, HSPA8, CARS1, PRKCE, PACSIN1, PACSIN3, PACSIN2, NME7 [Compleat, NetworkBlast]
10. CNOT1, MSI1, CNOT3, CNOT4, [this subunit], BTF3, UBE2D3, CNOT6L, CNOT2, CNOT8, CNOT7, CNOT6 [Compleat, NetworkBlast]
11. GPAA1, [this subunit], RAC2, MSMO1, CYP26C1, CERS6, SV2A, PIGK, PIGT, PIGS, ATP13A1, SACM1L [Compleat, NetworkBlast]
12. CNOT1, MSI1, CNOT3, LTN1, CNOT4, [this subunit], UBE2D2, BTF3L4, CNOT2, CNOT8, CNOT7, CNOT6 [Compleat, NetworkBlast]
13. KIF5C, [this subunit], RAB3A, CHM, RABIF, GDI2, RAB8A, RAB2A, RAB1A, KIF5A, RAB3IL1, RAB3IP [Compleat, NetworkBlast]
14. SC5D, PYGL, [this subunit], FDFT1, LSS, SQLE, MSMO1, CYP26C1, SIGMAR1, HSD3B7, DHCR7, ERG28 [Compleat, NetworkBlast]
15. GPI, [this subunit], PCNA, LIG1, RFC4, RFC2, RFC1, RFC5, RFC3, ESCO2, CHTF18, ATAD5, ANKIB1 [Compleat, NetworkBlast]
16. UQCRQ, MT-CYB, CYC1, [this subunit], UQCRB, UQCRC2, UQCRC1, UQCRFS1, IMMT, SLC25A31, UQCR10 [Compleat, NetworkBlast]
17. RAD17, [this subunit], PCNA, LIG1, RFC4, RFC2, RFC1, RFC5, RFC3, TUBB3, ESCO2, CHTF18, ATAD5 [Compleat, NetworkBlast]
18. [this subunit], RPL27A, RPL31, RPL18A, RPL6, CEBPZ, DDX10, RPL3L, RPL10L, RPF2, G3BP2, RPL36 [Compleat, NetworkBlast]
19. [this subunit], RAD23B, PSMD4, UBE2D3, RPS27A, UBA52, RNF4, SORD, RNF185, UBQLN1, TTF2, NUB1 [Compleat, NetworkBlast]
20. SOD1, [this subunit], HSPA1B, HSPA8, RPS3, DNAJB1, HSPA4, DNAJC3, NAA16, NAA11, NAA50, STUB1 [Compleat, NetworkBlast]
21. WWP2, HGS, UBB, [this subunit], NEDD4, SLC11A2, ARRDC1, ITCH, NEDD4L, TSG101, NDFIP1, NDFIP2 [Compleat, NetworkBlast]
22. CNOT1, UBE2L6, MSI1, CNOT3, CNOT4, [this subunit], UBE3B, BTF3L4, CNOT2, CNOT8, CNOT7, CNOT6 [Compleat, NetworkBlast]
23. CNOT1, MSI1, CNOT3, CNOT4, [this subunit], PPARD, BTF3L4, CNOT6L, CNOT2, CNOT8, CNOT7, CNOT6 [Compleat, NetworkBlast]
24. DDX3X, EIF4G3, EIF4E, [this subunit], FUS, HNRNPM, SRSF2, NCBP1, SF1, ZNF384, TAF15, POLDIP3 [Compleat, NetworkBlast]
25. PFDN6, PRPF4, PFDN1, NUDT3, [this subunit], VBP1, CGNL1, TUBA3E, PFDN5, MAP3K3, PFDN4, PFDN2 [Compleat, NetworkBlast]
26. [this subunit], G6PD, UBE2M, RBX1, NAE1, CUL1, CUL2, NEDD8, NAA40, UBA3, CUL5, DCUN1D1, RNF7 [Compleat, NetworkBlast]
27. [this subunit], PRKAR1B, RANGAP1, RANBP2, SUMO3, SUMO2, SUMO1, UBE2I, HSF1, HSF2, SAE1, UBA2 [Compleat, NetworkBlast]
28. OAT, [this subunit], GLUL, ERCC3, VAMP1, RRM1, RRM2, ATIC, PGM1, AKR1C3, RRM2B, PPA2, ISYNA1 [Compleat, NetworkBlast]
29. NEMF, RPLP2, RPLP0, [this subunit], MTHFD1, RPL11, RPL8, RPL18, ABCB6, RPL26L1, PA2G4, RPL36 [Compleat, NetworkBlast]
30. KIF3C, PFDN6, PRPF4, PFDN1, [this subunit], VBP1, BLTP2, TUBA3E, PFDN5, MAP3K3, PFDN4, PFDN2 [Compleat, NetworkBlast]
31. GABARAP, GAPDH, HSP90AA1, HSP90AB1, [this subunit], HSPA8, GABARAPL2, YWHAE, YWHAZ, SPTAN1, CDC5L [CFinder, Compleat]
32. BCL2L11, [this subunit], BCL2, VDAC1, MAPK8, PPP1CA, BAX, BCL2L1, MCL1, BECN1, BAD, BBC3, BCL2L10 [CFinder, Compleat]
33. DXO, [this subunit], RPS3, RPL13, RPL9, RPL21, RPS5, RPL7A, RPS6, RPL11, RPL6, UPF1, RPL26L1 [Compleat, NetworkBlast]
34. NVL, RSL1D1, [this subunit], RPL5, RRP1B, PUM3, WDR74, DDX27, NSUN3, RBM28, TTF2, NIP7, WDR37 [Compleat, NetworkBlast]
35. AP1G1, AP1G2, [this subunit], ZNF250, AP1S2, AP1S1, AP2B1, AP1B1, ZBTB8A, AP2M1, AP1M1, AP1M2 [Compleat, NetworkBlast]
36. UQCRQ, SLC25A5, CYC1, [this subunit], UQCRB, UQCRC2, UQCRC1, UQCRFS1, CPT1A, CYCS, IMMT, NAF1 [Compleat, NetworkBlast]
37. CCNB2, CDK1, [this subunit], CDK4, CCNB1, CCNA2, CDK2, CCND2, CKS2, CKS1B, CDK6, CDC6, TSPYL2 [Compleat, NetworkBlast]
38. [this subunit], BAG6, RAD23B, PSMD4, UBE2D3, RPS27A, UBA52, RNF4, AMPD2, RNF185, MYH2, UBQLN1 [Compleat, NetworkBlast]
39. [this subunit], CFL1, CAP2, WAS, CAPZA2, CAPZB, ACTB, ACTG1, ACTC1, MAP1A, CAP1, TWF2, CAPZA3 [Compleat, NetworkBlast]
40. [this subunit], CALM3 x3, HDAC4, CAMK2B, CAMK2G, CAMK2D, CAMK1, CAMK4, CAMKK1, CAMKK2, CAMK2A [Compleat, NetworkBlast]
41. [this subunit], RPL35, RPL27A, RPL14, RPL27, RPL10A, RPL18A, COX15, RPL3L, RPF2, G3BP2, RPL36 [Compleat, NetworkBlast]
42. XPO1, [this subunit], RCC1, NUP214, RANBP1, NUP98, RAN, KPNB1, NMD3, NXF3, RANBP3, NXF1, NXT1 [Compleat, NetworkBlast]
43. [this subunit], RAD23B, PSMD4, UBE2D3, RPS27A, UBA52, RNF4, WBP2, RNF185, NPDC1, UBQLN1, NUB1 [Compleat, NetworkBlast]
44. TBL1X, [this subunit], SLC25A4, PPIF, HSPA1L, EZH2, SRRM1, HDAC11, SIRT1, BARD1, ASH1L, NCOR2 [Compleat, NetworkBlast]
45. CCNB2, CDK1, [this subunit], CCNB1, CCNE1, CDK2, CDC25A, CDC25B, CKS1B, FOXM1, CHAF1B, TSPYL2 [Compleat, NetworkBlast]
46. HIP1, GAK, HIP1R, CLTA, CLTB, [this subunit], HSPA8, CLTC, PICALM, REPS2, EHD2, EPS15L1, EPN1 [Compleat, NetworkBlast]
47. [this subunit], RPL17, RPL27A, RPL26, RPL23A, RPL31, RPL18A, GNL2, SPCS2, RPL3L, DDX56, RPL36 [Compleat, NetworkBlast]
48. PES1, RSL1D1, NSA2, RPLP0, [this subunit], RPL5, EIF6, RPL23, BOP1, RRP1B, WDR12, PA2G4, NIP7 [Compleat, NetworkBlast]
49. [this subunit], RAB3A, CHML, RAB25, RAB1A, STX5, YIF1B, POTEG, D2HGDH, RAB3IL1, RAB3IP, RABAC1 [Compleat, NetworkBlast]
50. HGS, AP1G1, UBB, [this subunit], HSPA8, ARF3, ARF1, CLTC, CLINT1, LYST, DPP3, GGA3, GGA2, GGA1 [Compleat, NetworkBlast]
51. DDX3X, EIF4G3, EIF4E, [this subunit], EIF3B, RPS15A, CNBP, EIF4G1, NCBP1, G3BP1, ACSM2B, PUF60 [Compleat, NetworkBlast]
52. [this subunit], RAD23A, PSMD4, UBE2D3, RPS27A, UBA52, RNF4, SIAH1, RNF185, PUF60, UBQLN1, NUB1 [Compleat, NetworkBlast]
53. [this subunit], RPL17, RPL13, RPL9, RPL27A, RPL14, RPL27, RPL31, RPL18A, SLIRP, RPL26L1, RPL36 [Compleat, NetworkBlast]
54. MAPK13, [this subunit], MAP2K4, MAP2K3, MAP2K6, MAPK12, PKN1, MAPK14, MAPKAPK5, ARRDC4, MAP3K4 [Compleat, NetworkBlast]
55. CDC7, [this subunit], RAD23B, PSMD4, UBE2D3, RPS27A, UBA52, RNF4, RNF185, ANAPC7, UBQLN1, NUB1 [Compleat, NetworkBlast]
56. PEX12, PEX7, PEX10, PEX14, PEX11B, [this subunit], SCP2, PEX2, PEX19, PEX5, PEX3, ACOX1, PEX13 [Compleat, NetworkBlast]
57. CNOT1, CNOT3, CNOT4, HNRNPA1, [this subunit], BTF3, GIGYF2, CNOT6L, CNOT2, CNOT8, CNOT7, CNOT6 [Compleat, NetworkBlast]
58. [this subunit], RAB5A, CHM, RABIF, GDI2, RAB8A, RAB2A, RAB1A, CDK5, RAB32, YIF1B, KYAT3, YIPF1 [Compleat, NetworkBlast]
59. IPO5, XPOT, IPO13, [this subunit], NUP214, NUP153, NUP98, NUP107, RAN, KPNB1, GCC2, NXF1, NXT1 [Compleat, NetworkBlast]
60. RECQL4, RECQL5, [this subunit], PCNA, UBE2B, UBE2I, RAD51, HLTF, RAD18, POLK, REV1, POLI, POLH [Compleat, NetworkBlast]
61. CCNB2, LMNA, CDK1, [this subunit], CCNB1, CCNA2, CCNE1, CDK2, CKS2, KIF11, CKS1B, CDK3, PKMYT1 [Compleat, NetworkBlast]
62. HIP1, DNAJC6, AP2A2, AP2A1, EGFR, [this subunit], HSPA4, EPS15, CLTC, SLA, PICALM, REPS2, EPN1 [Compleat, NetworkBlast]
63. EIF4G3, EIF4E, [this subunit], H1-2, CDK9, RPS8, RPS4X, SRSF1, RBM39, USP10, XRN1, CELF1, GAR1 [Compleat, NetworkBlast]
64. SUPT5H, [this subunit], RANGAP1, RANBP2, SUMO3, PCBD1, SUMO2, SUMO1, UBE2I, PAPOLG, SAE1, UBA2 [Compleat, NetworkBlast]
65. CCNB2, CDK1, [this subunit], CCNB1, CCNA2, CDK2, CCND2, CKS2, CKS1B, CDK6, LPIN1, CDC6, CNPPD1 [Compleat, NetworkBlast]
66. AP1G1, PDE6D, [this subunit], IGF2R, ARF3, ARF1, CLTC, CLINT1, TMEM64, SORT1, GGA3, GGA2, GGA1 [Compleat, NetworkBlast]
67. SGK1, [this subunit], RPS6KB1, MTOR, RPS9, RPS6, RICTOR, RPTOR, EHMT2, MAPKAP1, MLST8, SLC39A1 [Compleat, NetworkBlast]
68. SURF4, PDCD6, SEC31A, SEC24B, [this subunit], TMED10, SEC13, TMED2, SEC23A, STAM, TMED9, TMED7 [Compleat, NetworkBlast]
69. PEX12, PEX7, PEX10, PEX14, ECI2, PEX11B, [this subunit], PEX2, ECHS1, PEX19, PEX5, PEX3, PEX13 [Compleat, NetworkBlast]
70. SC5D, [this subunit], FDFT1, LSS, SQLE, NSDHL, MSMO1, CYP26C1, SIGMAR1, SLC25A23, DHCR7, ERG28 [Compleat, NetworkBlast]
71. TBCA, CCNE2, CDK1, [this subunit], CCNA2, CCNE1, CDK2, CDC25A, CKS2, CKS1B, CDK3, CDKN3, CEP70 [Compleat, NetworkBlast]
72. CHD2, H2AZ1, H2AC11, [this subunit], STMN1, H3-3A, SSRP1, H2BC21, CHD1L, UHMK1, ASH1L, SUPT16H [Compleat, NetworkBlast]
73. SGK1, [this subunit], RPS6KB1, MTOR, RPS6, RICTOR, PREX2, RPTOR, PREX1, MAPKAP1, MLST8, SLC39A1 [Compleat, NetworkBlast]
74. [this subunit], RPL3, EIF6, PUM3, WDR74, NOC3L, DDX27, GTPBP4, NSUN3, MRTO4, PA2G4, NIP7, WDR37 [Compleat, NetworkBlast]
75. IPO5, XPOT, [this subunit], NUP214, NUP153, NUP98, NUP107, NUTF2, RAN, KPNB1, NUP54, GCC2, XPO5 [Compleat, NetworkBlast]
76. [this subunit], CCNB1, RAD23A, PSMD4, UBE2D3, UBE2K, RPS27A, UBA52, RNF4, RNF185, PUF60, UBQLN1 [Compleat, NetworkBlast]
77. IPO5, XPOT, [this subunit], NUP214, NUP153, NUP98, NUP107, RAN, KPNB1, TNPO1, NXF1, IPO11, NXT1 [Compleat, NetworkBlast]
78. GPI, [this subunit], PCNA, LIG1, RFC4, RFC2, RFC1, RFC5, RFC3, CUL7, ESCO2, BRAP, CHTF18, ATAD5 [Compleat, NetworkBlast]
79. [this subunit], RAB5A, RAB6A, CHM, RAB5C, RAB7A, RAB5B, RAB32, YIF1B, SYS1, RIN3, RAB17, RABAC1 [Compleat, NetworkBlast]
80. EIF4G3, DKC1, [this subunit], CDK9, RPS4X, SRSF2, SLC25A11, NCBP1, IKZF1, RBM39, PAQR3, POLDIP3 [Compleat, NetworkBlast]
81. CDIPT, SURF4, SEC24B, [this subunit], TMED10, TMED2, SEC23A, TXNRD1, TMED9, TXNIP, GLRX2, TMED7 [Compleat, NetworkBlast]
82. HGS, AP1G1, [this subunit], ZFX, AP1S2, ARF3, ARF1, CLTC, AP1B1, CLINT1, STAM, GGA3, GGA2, GGA1 [Compleat, NetworkBlast]
83. [this subunit], RAD23B, PSMD4, UBE2D3, RPS27A, UBA52, RNF4, RNF185, CABP2, FERRY3, UBQLN1, NUB1 [Compleat, NetworkBlast]
84. [this subunit], CALM3 x2, MYL6B, PPIF, MYH9, IQGAP1, ACTA1, SPECC1L, UNC45A, MYO10, MYO6, RIPK3 [Compleat, NetworkBlast]
85. CIT, PCNT, [this subunit], CALM3, TUBG1, SPECC1L, TUBGCP3, SDSL, AKAP9, TUBGCP2, TUBGCP4, FBXO9 [Compleat, NetworkBlast]
86. EIF4G3, EIF4E, [this subunit], SRSF2, SRSF1, NCBP1, DDX39B, RBM39, THOC2, POLDIP3, CDK12, TNPO3 [Compleat, NetworkBlast]
87. SURF4, SEC31A, SEC24B, [this subunit], TMED10, SEC13, TMED2, SEC23A, SETD3, ABCF1, TMED9, TMED7 [Compleat, NetworkBlast]
88. FBLL1, EIF4G3, [this subunit], SRSF2, SRSF1, NCBP1, DDX39B, RBM39, THOC2, POLDIP3, NAT10, CDK12 [Compleat, NetworkBlast]
89. [this subunit], CCNB1, RAD23A, PSMD4, UBE2D3, RPS27A, UBA52, SIAH1, RNF185, PUF60, UBQLN1, NUB1 [Compleat, NetworkBlast]
90. RIOK3, SEC24D, SEC24B, [this subunit], ARL1, SEC24C, CDK16, CDK18, TMED2, SEC23A, SEC23B, SETD6 [Compleat, NetworkBlast]
91. LATS1, CDK1, [this subunit], CCNA2, CCNE1, CDK2, CDC25A, CKS2, CKS1B, CDK3, CDKN3, MOB1B, LATS2 [Compleat, NetworkBlast]
92. XPO1, [this subunit], JUP, RCC1, RANBP1, RANGAP1, RANBP2, RAN, VRK3, VRK1, RANBP3, ZDHHC7, NXT1 [Compleat, NetworkBlast]
93. SOD1, HSP90AA1, [this subunit], HSPA1B, HSPA8, DNAJB1, HSPA4, DNAJC3, TAB1, DNAJC7, STUB1, RCL1 [Compleat, NetworkBlast]
94. SEC16A, SURF4, SEC31A, SEC24A, [this subunit], TMED10, SEC13, TMED2, SEC23A, FAR1, TMED9, TMED7 [Compleat, NetworkBlast]
95. XPO1, [this subunit], RCC1, RANBP1, RANGAP1, RANBP2, RAN, KPNB1, VRK2, VRK3, VRK1, RANBP3, NXT1 [Compleat, NetworkBlast]
96. RTCA, MPHOSPH10, UTP20, [this subunit], FBL, RPS8, RPS14, RPS13, RPS11, NOP14, BYSL, PWP2, AATF [Compleat, NetworkBlast]
97. IPO5, IPO13, [this subunit], RPL5, NUP153, NUP98, NUTF2, RAN, RPL11, KPNB1, TNPO1, DCAF5, TIGAR [Compleat, NetworkBlast]
98. WASL, SYNJ1, WIPF1, [this subunit], HSPA1B, WAS, RHOA, FNBP1, PACSIN1, PACSIN3, PACSIN2, SH3BP1 [Compleat, NetworkBlast]
99. SLC22A3, SLC22A5, SLC2A10, [this subunit], SLC7A2, ANO6, TMEM170A, SLC22A12, ABCA3, RIMS4, TPX2 [Compleat, NetworkBlast]
100. SGK1, GATB, [this subunit], RPS6KB1, HSPA1L, MTOR, RPS6, RICTOR, RPTOR, MAPKAP1, MLST8, SLC39A1 [Compleat, NetworkBlast]
101. [this subunit], PCNA, RPA2, MSH3, XPA, RPA1, MLH1, MSH2, MSH6, PMS2, PRKDC, SRY, RPA4, ATM, ATR [Compleat, NetworkBlast]
102. PES1, [this subunit], RPL3, CTCF, EIF6, CEBPZ, BOP1, WDR74, PNPLA6, NOC3L, GTPBP4, WDR12, PA2G4 [Compleat, NetworkBlast]
103. [this subunit], RPS19, RPS5, RPS8, RPS16, RPS14, RPS13, RPS11, RPL30, BMS1, RIOK2, NAT10, RPL36 [Compleat, NetworkBlast]
104. MYH7B, MYO1C, MYO1B, [this subunit], CALM3 x2, MYL6B, IQGAP1, ACTA1, UNC45A, MYO10, MYO6, RIPK3 [Compleat, NetworkBlast]
105. CCNB2, CDK1, [this subunit], CCNB1, CCNA2, CCNE1, CDK2, CKS2, CKS1B, CDK3, FOXM1, FOXO1, PKMYT1 [Compleat, NetworkBlast]
106. DDX3X, EIF4G3, [this subunit], SRSF2, EWSR1, SRSF1, NCBP1, DDX39B, RBM39, THOC2, POLDIP3, CDK12 [Compleat, NetworkBlast]
107. XPO1, [this subunit], RCC1, RANBP1, RANGAP1, RANBP2, RAN, SNW1, VRK3, TNPO1, VRK1, RANBP3, PKP3 [Compleat, NetworkBlast]
108. SEC24D, SEC24B, [this subunit], SI, PRKACA, SEC24C, CDK16, CDK18, TMED2, SEC23A, SEC23B, DNAJC5 [Compleat, NetworkBlast]
109. UBOX5, [this subunit], UBE2D1, UBE2E1, UBE2D3, UBE2K, UBE2D2, UBA52, RNF4, SIAH1, BIRC7, RNF185 [Compleat, NetworkBlast]
110. NME4, RPS17, [this subunit], NME1, NME2, RPS19, RPS16, RPS11, NME3, G3BP1, USP10, RPL7L1, STRAP [Compleat, NetworkBlast]
111. MTX2, TOMM40, [this subunit], MTHFD2, VDAC1, MTX1, TOMM20, IMMT, MICOS10, TOMM22, TOMM7, SAMM50 [Compleat, NetworkBlast]
112. DHX15, DKC1, [this subunit], NCBP2, TCOF1, USP10, DDX53, PINX1, DDX50, NOP10, NHP2, GAR1, G3BP2 [Compleat, NetworkBlast]
113. PRKAB2, ULK1, ASNS, [this subunit], PRKAG1, PRKAA2, PRKAA1, ULK2, PFDN4, PRKAG3, PRKAG2, PRKAB1 [Compleat, NetworkBlast]
114. DLD, [this subunit], RPL7, RPL9, DLST, RPL13A, RPL26, RPS24, RPL30, OGDH, RPL18A, CCDC86, RPL36 [Compleat, NetworkBlast]
115. LSM1, LATS1, CDK1, [this subunit], CCNE1, CDK2, CDC25A, CKS1B, CDK3, CDKN3, MOB1B, LATS2, ZNF148 [Compleat, NetworkBlast]
116. PES1, [this subunit], SUMO2, SUMO1, BOP1, PELP1, WDR18, GTPBP4, WDR12, SENP3, MDN1, TEX10, LAS1L [Compleat, NetworkBlast]
117. XPO1, [this subunit], RCC1, RANBP1, RANGAP1, RANBP2, RAN, VRK3, AKR7L, VRK1, RANBP3, THG1L, NXT1 [Compleat, NetworkBlast]
118. EIF4G3, EIF4E, [this subunit], FBL, FUS, HNRNPM, EIF4G2, SRSF2, NCBP1, CIRBP, XRN1, TAF15, PRMT1 [Compleat, NetworkBlast]
119. PEX12, PEX7, ACOX3, PEX10, PEX14, PEX11B, [this subunit], PEX2, PEX19, HSPA13, PEX5, PEX3, PEX13 [Compleat, NetworkBlast]
120. [this subunit], RPS2, RPS3, RPL9, RPL27A, RPL21, RPL14, RPL11, MRPS11, RPL3L, LSG1, ABCF2, G3BP2 [Compleat, NetworkBlast]
121. CCNB2, CDK1, [this subunit], HAPLN1, CCNB1, CCNA2, CCNE1, CDK2, ARID4A, CKS2, HSPA2, CKS1B, CDK3 [Compleat, NetworkBlast]
122. SLIT2, CCNB2, LMNA, CDK1, [this subunit], CCNB1, CDK2, WEE1, CDC25A, CDC25C, PLK1, CDKN3, PKMYT1 [Compleat, NetworkBlast]
123. H2BC12, H2AZ1, [this subunit], RCC1, RPA1, H2BC3, HIRA, H3-3A, SRY, KPNB1, H2AC18, CHD1L, RUVBL1 [Compleat, NetworkBlast]
124. [this subunit], CALM3 x3, RALA, RALB, PLCD1, PLCB3, CAMK2B, CAMK2G, CAMK2D, CAMK1, CAMK4, CAMK2A [Compleat, NetworkBlast]
125. KPNA4, XPO1, [this subunit], RCC1, RANBP1, NUP153, CSE1L, NUTF2, RAN, SNRPN, KPNB1, RANBP3, IBTK [Compleat, NetworkBlast]
126. MAP2K7, GADD45B, GADD45G, [this subunit], GADD45A, MAP2K3, MAP2K6, MAPK14, MAP3K5, TAOK2, MAP3K4 [Compleat, NetworkBlast]
127. CCNB2, CDK1, [this subunit], CCNB1, CCNE1, CDK2, CDC25A, CDC25B, CKS1B, CCNA1, CDK6, FOXM1, FZR1 [Compleat, NetworkBlast]
128. CCNE2, CDK1, [this subunit], CCNA2, CCNE1, CDK2, CDC25A, CKS2, CKS1B, CDK3, CDKN3, PGM2L1, NCOA3 [Compleat, NetworkBlast]
129. CDIPT, SURF4, [this subunit], TMED10, MRPS25, SERINC3, TMED2, SEC23A, MSMO1, TMED9, HACD3, TMED7 [Compleat, NetworkBlast]
130. WWP2, [this subunit], POLR2A, NEDD4, SLC11A2, PTEN, UBE2L3, ARRDC1, ITCH, NEDD4L, NDFIP1, NDFIP2 [Compleat, NetworkBlast]
131. XPO1, UBB, [this subunit], RCC1, RANBP1, RANGAP1, RANBP2, RHOA, RAN, AKAP13, KPNB1, RANBP3, NXT1 [Compleat, NetworkBlast]
132. UQCRQ, CYB5A, CYB5R3, CYC1, [this subunit], UQCRB, UQCRC2, UQCRC1, UQCRFS1, CYCS, IMMT, SLC25A31 [Compleat, NetworkBlast]
133. CCNB2, LATS1, CDK1, [this subunit], CCNB1, CDK2, CDC25A, STK4, ROCK1, CDKN3, MOB1B, MOB1A, LATS2 [Compleat, NetworkBlast]
134. YIF1A, [this subunit], RAB3B, RAB6A, CHM, GDI1, RAB5B, RAB1A, RAB32, YIPF5, RAB24, RABAC1, YIPF1 [Compleat, NetworkBlast]
135. EIF4G3, [this subunit], PABPC1, SRSF2, EWSR1, SRSF1, NCBP1, DDX39B, RBM39, THOC2, POLDIP3, CDK12 [Compleat, NetworkBlast]
136. RSL1D1, NSA2, [this subunit], RPL3, RPL5, EIF6, RPL18, RRP1B, WDR74, TARS2, GTPBP4, MRTO4, PA2G4 [Compleat, NetworkBlast]
137. MT-CO1, MT-CO2, [this subunit], COX5B, COX4I1, COX6B1, COX5A, RIDA, UBE4A, IMMT, SLC25A31, TMBIM4 [Compleat, NetworkBlast]
138. RPS17, [this subunit], RPS3, ABCG1, RPL27A, RPS3A, RPS8, RPS13, RPS11, RPS24, RPL11, SUMO1, RBM39 [Compleat, NetworkBlast]
139. IPO5, KPNA4, [this subunit], NUP214, RECQL, NUP153, NUP98, NUP107, SUMO2, NUTF2, RAN, KPNB1, NXF1 [Compleat, NetworkBlast]
140. MAPK13, HNRNPA1, [this subunit], PABPC1, CDK9, HNRNPK, SNW1, HNRNPD, PCBP1, PCBP2, PUF60, IGF2BP2 [Compleat, NetworkBlast]
141. CIT, PCNT, [this subunit], CALM3, TUBG1, SPECC1L, TUBGCP3, SDSL, AKAP9, TUBGCP2, TBC1D13, TUBGCP4 [Compleat, NetworkBlast]
142. TRAPPC3, TRAPPC6A, [this subunit], TRAPPC2B, TRAPPC10, TRAPPC5, NMNAT1, TRAPPC4, TRAPPC8, TRAPPC1 [Compleat, NetworkBlast]
143. PRKAB2, ULK1, [this subunit], NOTCH1, PRKAG1, PRKAA2, GALK2, PRKAA1, ULK2, PRKAG3, PRKAG2, PRKAB1 [Compleat, NetworkBlast]
144. XPO1, [this subunit], SLC2A3, RCC1, RANBP1, NUP153, NUTF2, RAN, GOLGB1, KPNB1, VRK3, VRK1, RANBP3 [Compleat, NetworkBlast]
145. UQCRQ, CYC1, [this subunit], UQCRB, UQCRC2, UQCRC1, UQCRFS1, CYCS, IMMT, SLC25A31, UQCR10, CYB5R1 [Compleat, NetworkBlast]
146. LSM8, [this subunit], DDX6, LSM3, DCP2, DIS3L2, DCP1B, XRN1, UPF1, EDC3, RBM42, DCP1A, DDX4, LSM4 [Compleat, NetworkBlast]
147. MAST3, SEC24D, SEC24B, [this subunit], CSNK1E, SEC24C, CDK16, YWHAH, CDK18, TMED2, SEC23A, SEC23B [Compleat, NetworkBlast]
148. RAD17, GPI, [this subunit], PCNA, LIG1, RFC4, RFC2, RFC1, RFC5, RFC3, SUMO1, ESCO2, CHTF18, ATAD5 [Compleat, NetworkBlast]
149. KAT7, [this subunit], HNRNPM, BRPF1, JADE1, H3C15, ING5, JADE3, KAT6A, MEAF6, JADE2, IMPACT, ING4 [Compleat, NetworkBlast]
150. CCNB2, CDK1, [this subunit], CCNB1, CCNA2, CDK2, CKS2, HCFC1, CKS1B, PPP1CA, DLG3, PKMYT1, KLHDC3 [Compleat, NetworkBlast]
151. [this subunit], COPS2, GPS1, CUL1, CUL4A, DDB1, RNF20, COPS6, COPS5, CUL5, COPS8, COPS4, COPS7A, COPS3 [CFinder, Compleat]
152. XPO1, [this subunit], RCC1, CTH, RANBP1, RANGAP1, RANBP2, RAN, PPAT, KPNB1, SELENOI, RANBP3, NXT1 [Compleat, NetworkBlast]
153. [this subunit], GNAT2, CDC34, RBX1, SKP1, CUL1, NEDD8, FBXW7, DCUN1D1, FBXW11, FBXW2, BTRC, SNX13 [Compleat, NetworkBlast]
154. [this subunit], UBE2M, RBX1, NAE1, CUL1, CUL2, NEDD8, KLHDC10, UBA3, CUL5, DCUN1D1, RNF7, SH3GLB1 [Compleat, NetworkBlast]
155. PDE6D, [this subunit], ARF4, ARCN1, BCAR1, ZDHHC13, SLC66A2, SFT2D1, TM9SF4, RGP1, SCPEP1, RHBDD3 [Compleat, NetworkBlast]
156. PDE6D, TMEM50A, [this subunit], IGF2R, ARF3, ARF1, CLTC, ATP2B3, SORT1, SERINC1, GGA3, GGA2, GGA1 [Compleat, NetworkBlast]
157. [this subunit], VAV1, RAP1GDS1, ARHGDIA, ARHGDIB, CDC42, RHOA, RHOB, RAC1, NGEF, ARHGDIG, PLEKHG2 [Compleat, NetworkBlast]
158. SGK1, [this subunit], RPS6KB1, BMPR1A, MTOR, FKBP1A, FKBP1B, SF3B4, RICTOR, RPTOR, MAPKAP1, MLST8 [Compleat, NetworkBlast]
159. [this subunit], RAB3A, RAB6A, CHM, RAB7A, RAB5B, REEP5, RAB32, RAB33A, YIF1B, YIPF5, RTN4, RABAC1 [Compleat, NetworkBlast]
160. TRIM13, CCNK, SEC24D, SEC24B, [this subunit], SEC24C, CDK16, CDK18, TMED2, SEC23A, SEC23B, ZFYVE1 [Compleat, NetworkBlast]
161. HSP90AA1, [this subunit], HSPA8, CDK4, HSPA4, PPP1CC, HCFC1, PPP1CA, KLHDC10, WDR82, MARK4, RIPK3 [Compleat, NetworkBlast]
162. CCNB2, CDK1, [this subunit], CCNB1, CDK2, MARK3, WEE1, CDC25C, HCFC1, PLK1, PPP1CA, PKMYT1, HCFC2 [Compleat, NetworkBlast]
163. MAST4, [this subunit], ATP2B4, DLG4, ATP2B2, DLG1, DLG2, SMAD1, CNKSR2, DLG3, ERBIN, LRRC1, TCF20 [Compleat, NetworkBlast]
164. GALT, [this subunit], VAV1, RAP1GDS1, ARHGDIA, ARHGDIB, CDC42, RHOA, RAC1, VRK2, ARHGDIG, PLEKHG2 [Compleat, NetworkBlast]
165. IPO5, TNPO2, IPO13, [this subunit], KDELR2, NUP214, NUP153, NUP98, RAN, EEF1A1, TNPO1, XPO5, NXF1 [Compleat, NetworkBlast]
166. CNOT1, MSI1, CNOT3, CNOT4, [this subunit], BTF3, SMAD1, CNOT6L, MED15, CNOT2, CNOT8, CNOT7, CNOT6 [Compleat, NetworkBlast]
167. RAD1, [this subunit], PCNA, RPA2, RPA1, MLH1, MSH2, MSH6, BLM, PRKDC, RAD51, ATM, ATR, WRN, PCGF5 [Compleat, NetworkBlast]
168. MYH7B, [this subunit], CALM3 x2, MYL6B, RPS4Y1, IQGAP1, ACTA1, UNC45A, MYO10, CORO1C, MYO6, RIPK3 [Compleat, NetworkBlast]
169. YIF1A, [this subunit], RAB34, RAB3A, RAB6A, CHML, GDI1, RAB9A, RAB1A, RAB31, YIPF5, RABAC1, YIPF1 [Compleat, NetworkBlast]
170. [this subunit], RPS3, RPS19, RPS8, RPS13, RPS11, SUMO1, RBM39, BMS1, PLEC, ATG9B, PAQR3, ARHGAP12 [Compleat, NetworkBlast]
171. UQCRQ, CYC1, [this subunit], UQCRB, UQCRC2, UQCRC1, UQCRFS1, HSPA13, ERCC8, IMMT, SLC25A31, UQCR10 [Compleat, NetworkBlast]
172. NUP155, [this subunit], NUP214, NUP107, UBE2G1, RAE1, GLE1, EFL1, NUP93, NUP205, SEH1L, NXF3, SBDS [Compleat, NetworkBlast]
173. PEX12, PEX7, PEX10, PEX11A, PEX14, PEX11B, ACAA1, [this subunit], PEX19, PEX5, PEX3, PEX13, PEX11G [Compleat, NetworkBlast]
174. RPSA, [this subunit], RPS19, RPS9, RPS5, RPS8, RPS15A, RPS14, RPS13, RPS11, RPS21, ARHGAP12, RIOK2 [Compleat, NetworkBlast]
175. PDE6D, ATP9A, SFT2D2, [this subunit], ARF4, ARCN1, BCAR1, ZDHHC13, SLC66A2, TM9SF4, SCPEP1, RHBDD3 [Compleat, NetworkBlast]
176. PPEF1, PPEF2, [this subunit], CALM3 x3, HSPA4, YWHAZ, CAMK2B, CAMK2G, CAMK2D, CAMK4, MYO10, CAMK2A [Compleat, NetworkBlast]
177. IPO5, XPO1, XPOT, IPO13, [this subunit], NUP214, RANGAP1, NUP153, RANBP2, NUP98, RAN, KPNB1, TNPO1 [Compleat, NetworkBlast]
178. [this subunit], ATP2B4, SCN4A, DLG4, ATP2B2, DLG1, GRIN2B, SCN5A, DLG2, CNKSR2, DLG3, ERBIN, LRRC1 [Compleat, NetworkBlast]
179. PES1, RSL1D1, NSA2, [this subunit], EIF6, BOP1, RRP1B, WDR74, BRIX1, GTPBP4, WDR12, RSL24D1, NOP16 [Compleat, NetworkBlast]
180. PDE6D, [this subunit], ARF4, ARCN1, ZDHHC13, SLC66A2, SFT2D1, TM9SF4, SCPEP1, SPHK1, RHBDD3, SNX10 [Compleat, NetworkBlast]
181. PEX7, GET3, PEX11A, PEX14, PEX11B, [this subunit], PEX19, PEX5, PEX3, PEX13, PPWD1, PEX11G, KCNIP3 [Compleat, NetworkBlast]
182. PEX12, PEX7, PEX10, PEX14, PEX11B, [this subunit], PEX2, PEX19, PEX5, PEX3, SLC30A9, TM9SF4, PEX13 [Compleat, NetworkBlast]
183. PSMA7, [this subunit], PSMB1, PSMA1, PSMA2, PSMB5, PSMB3, PSMB2, PLK1, PSMA6, PSMD6, PSMB7, POMP, UCHL5 [CFinder, Compleat]
184. KPNA5, MCM3AP, ASL, FBP1, [this subunit], NUP214, NUP153, NCBP2, NUP98, NUP107, NCBP1, KPNB1, NXF1 [Compleat, NetworkBlast]
185. XPO1, [this subunit], NUP214, SREBF1, RANGAP1, RANBP2, SUMO3, SUMO2, RAN, SUMO1, UBE2I, SAE1, UBA2 [Compleat, NetworkBlast]
186. RPLP2, [this subunit], RPL17, RPL13, RPL26, RPL27, RPL31, RPL11, RPL8, MRPS11, RPL18, PA2G4, RPL36 [Compleat, NetworkBlast]
187. IPO5, [this subunit], NUP214, NUP153, NUP98, NUP107, NUTF2, RAN, KPNB1, NUP54, NUP133, TNPO1, NXF1 [Compleat, NetworkBlast]
188. CNOT1, UBE2L6, MSI1, CNOT3, CNOT4, [this subunit], SMS, BTF3L4, CNOT6L, NACA2, CNOT2, CNOT8, CNOT6 [Compleat, NetworkBlast]
189. PEX7, PEX10, PEX11A, PEX14, PEX11B, [this subunit], PEX19, HSPA13, PEX5, PEX3, PTK7, PEX13, PEX11G [Compleat, NetworkBlast]
190. PDE6D, [this subunit], ARF4, ARCN1, CLCN6, ZDHHC13, SLC66A2, SFT2D1, TM9SF4, SCPEP1, SPHK1, RHBDD3 [Compleat, NetworkBlast]
191. IPO5, XPO1, XPOT, [this subunit], NUP214, RANGAP1, NUP153, RANBP2, NUTF2, RAN, KPNB1, SCYL3, TNPO1 [Compleat, NetworkBlast]
192. DHX15, [this subunit], FUS, SUMO2, SUMO1, TCOF1, GPATCH4, DDX17, PINX1, PDCD2L, NOP10, DDX21, NHP2 [Compleat, NetworkBlast]
193. HSP90AA1, UBB, [this subunit], CALM3, MYL6, ACTB, MYO18B, USP13, USP7, UNC45A, MYO15A, MYO6, RIPK3 [Compleat, NetworkBlast]
194. AP1G1, CLTB, [this subunit], AP1S2, ARF3, ARF1, CLTC, AP1B1, CLINT1, MON2, ARL5B, GGA3, GGA2, GGA1 [Compleat, NetworkBlast]
195. SURF4, RPN2, [this subunit], DDOST, TMED10, SEC61G, SQLE, TMED2, SEC23A, HHAT, TMED9, TMED5, TMED7 [Compleat, NetworkBlast]
196. CNOT1, NACA, CNOT3, CNOT4, ISG15, [this subunit], BTF3, UBA7, UBE2D3, SEPTIN2, CNOT2, CNOT8, CNOT6 [Compleat, NetworkBlast]
197. EGFR, CDK1, [this subunit], HSPA8, CCNB1, STMN1, CDK2, CDC25A, HCFC1, PPP1CA, CDKN3, UHMK1, PKMYT1 [Compleat, NetworkBlast]
198. CCNE2, CDK1, [this subunit], CCNA2, CCNE1, CDK2, CDC25A, CKS2, FDFT1, CKS1B, CDK3, CDKN3, SLC25A25 [Compleat, NetworkBlast]
199. [this subunit], ATP2B4, NOS1, SCN4A, MAPK12, DYNLL1, DLG4, ATP2B2, DLG1, SCN5A, DLG2, DLG3, DYNLL2 [Compleat, NetworkBlast]
200. HSP90AA1, HSP90AB1, [this subunit], HSPA1B, UBA1, STIP1, AARS1, FKBP4, FKBP5, SYVN1, HSPH1, UBE2J1 [Compleat, NetworkBlast]
201. NOP56, PRMT3, [this subunit], TOP1, NUCLEOLIN, FBL, NOP2, SUMO2, SUMO1, H3-3A, TCOF1, DDX21, NOP58 [Compleat, NetworkBlast]
202. ARVCF, XPO1, [this subunit], RCC1, RANBP1, RANGAP1, RANBP2, RAN, ZDHHC20, VRK3, VRK1, RANBP3, NXT1 [Compleat, NetworkBlast]
203. PRC1, CDK1, [this subunit], CCNA2, CCNE1, CDK2, CDC25A, CKS2, CKS1B, CDK3, ORC1, ORC2, CDKN3, CDC6 [Compleat, NetworkBlast]
204. [this subunit], GSPT1, DDX6, ZFP36, ZGRF1, DCP2, DCP1B, XRN1, UPF1, EDC3, UPF3B, UPF3A, UPF2, DCP1A [Compleat, NetworkBlast]
205. RPS17, [this subunit], RPS3, RPS9, RPS5, RPS10, RPS20, SUMO2, RPS14, RPS13, RPS11, BMS1, KRI1, AATF [Compleat, NetworkBlast]
206. CNOT1, NACA, MSI1, CNOT3, CNOT4, [this subunit], UBE2D2, BTF3L4, CNOT6L, CNOT2, CNOT8, CNOT7, CNOT6 [Compleat, NetworkBlast]
207. TIMM23, TOMM70, TOMM40, [this subunit], VDAC1, TOMM20, IMMT, TIMM50, PINK1, MAP1LC3B, TOMM22, TOMM7 [Compleat, NetworkBlast]
208. [this subunit], CALM3 x3, HSF1, PRP4K, CAMK2B, CAMK2G, CAMK2D, CAMK1, CAMK4, CAMKK1, CAMKK2, CAMK2A [Compleat, NetworkBlast]
209. URB1, RSL1D1, [this subunit], RPL5, CEBPZ, RRP1B, WDR74, DDX27, EBNA1BP2, NSUN3, DDX31, RBM28, NIP7 [Compleat, NetworkBlast]
210. SLC22A3, HSP90AA1, [this subunit], SLC7A1, ANO6, RHBDF2, CYP26C1, TMEM170A, OSBPL8, ATP13A1, SACM1L [Compleat, NetworkBlast]
211. PDE6D, [this subunit], ARF4, ARCN1, ZDHHC13, SYS1, SLC66A2, SFT2D1, TM9SF4, SCPEP1, SLC35H1, RHBDD3 [Compleat, NetworkBlast]
212. CHEK1, [this subunit], RPA2, XPA, RPA1, MSH2, MSH6, BLM, HSPA2, PRKDC, RAD51, ATM, ATR, WRN, TRMT2B [Compleat, NetworkBlast]
213. CNOT1, MSI1, CNOT3, CNOT4, [this subunit], BTF3, UBE2D1, CNOT6L, TRIM2, CNOT2, CNOT8, CNOT6, UBE2D4 [Compleat, NetworkBlast]
214. CNOT1, MSI1, CNOT3, CNOT4, [this subunit], FDXR, FNBP1L, BTF3L4, CNOT6L, CNOT2, CNOT8, CNOT7, CNOT6 [Compleat, NetworkBlast]
215. SEC24D, SEC24B, [this subunit], HSD17B4, SEC24C, CDK16, CDK18, TMED2, SEC23A, SEC23B, SYDE1, CNPPD1 [Compleat, NetworkBlast]
216. EIF4G3, [this subunit], ELAVL4, SRSF2, EWSR1, NCBP1, ELAVL2, DDX39B, THOC2, HNRNPAB, POLDIP3, CDK12 [Compleat, NetworkBlast]
217. NUP155, [this subunit], NUP214, NUP98, NUP107, RAE1, CLN3, GLE1, NUP93, NUP133, NUP205, SEH1L, NXF1 [Compleat, NetworkBlast]
218. CCNB2, EGFR, CDK1, [this subunit], CCNB1, CDK2, CDC25A, HCFC1, PPP1CA, CDKN3, RABEPK, PKMYT1, KIF2C [Compleat, NetworkBlast]
219. PDE6D, [this subunit], ARF4, ARCN1, BCAR1, SFT2D3, ZDHHC13, SLC66A2, TM9SF4, SCPEP1, GOLT1B, RHBDD3 [Compleat, NetworkBlast]
220. BTAF1, SMARCA5, [this subunit], UBTF, TBP, SMARCA2, SUMO1, DR1, DRAP1, H2BC21, GTF2H4, POLE3, BAZ1A [Compleat, NetworkBlast]
221. GOSR2, BET1, YKT6, USO1, SEC22B, GOSR1, [this subunit], NSF, NAPA, STX17, STX5, SCFD1, BET1L, VTI1B [Compleat, NetworkBlast]
222. YES1, [this subunit], RBM34, TYRO3, RRS1, NOC3L, RPL3L, EBNA1BP2, GTPBP4, RPF2, DDX18, G3BP2, WDR37 [Compleat, NetworkBlast]
223. SURF4, SEC24D, SEC24B, [this subunit], TMED10, CDK18, STX5, TMED2, SEC23A, PDK4, DPP8, TMED9, TMED7 [Compleat, NetworkBlast]
224. TIMM44, TOMM40, PEX11B, [this subunit], MX2, TIMM50, DNAJC19, TIMM17A, TIMM21, TOMM22, TOMM7, PAM16 [Compleat, NetworkBlast]
225. RAD1, RAD17, [this subunit], PCNA, LIG1, RFC4, RFC2, RFC1, RFC5, RFC3, ESCO2, CHTF18, ATAD5, DNAJC7 [Compleat, NetworkBlast]
226. DHX15, [this subunit], RPS19, RPL3, RPS9, RPS3A, RPS8, RPS13, RPS11, SUMO1, RBM39, BMS1, PWP2, NOL6 [Compleat, NetworkBlast]
227. RAD17, [this subunit], PCNA, LIG1, SHMT1, RFC4, RFC2, RFC1, RFC5, RFC3, SUMO3, ESCO2, CHTF18, ATAD5 [Compleat, NetworkBlast]
228. MT-CO1, MT-CO2, SLC25A5, [this subunit], COX5B, COX6A1, COX4I1, COX6B1, COX5A, IMMT, NELFCD, TMBIM4 [Compleat, NetworkBlast]
229. CCNB2, EGFR, CDK1, [this subunit], HSPA8, CCNB1, CDK2, CDC25A, HCFC1, PPP1CA, CDKN3, PKMYT1, ATXN10 [Compleat, NetworkBlast]
230. SOD2, [this subunit], CALM3 x3, CAMK2B, CAMK2G, CAMK2D, CAMK1, CAMK4, CAMKK1, LPIN2, CAMKK2, CAMK2A [Compleat, NetworkBlast]
231. CNOT1, MSI1, CNOT3, CNOT4, [this subunit], COX6A1, GCC2, BTF3L4, CNOT6L, CNOT2, CNOT8, CNOT7, CNOT6 [Compleat, NetworkBlast]
232. RNF40, [this subunit], PCNA, UBE2A, UBE2B, HSPA14, HLTF, RNF20, UBR3, RAD18, POLK, REV1, POLI, POLH [Compleat, NetworkBlast]

Subunit: UBC (part 4 of 9)